# Vesicle trafficking > ER export trafficking > Coat protein II (COPII) coatomer machinery > coat protein complex

Organism: Cardamine hirsuta
Source: MapMan bin assignment (PLAZA 5.0)

Vesicle trafficking > ER export trafficking > Coat protein II (COPII) coatomer machinery > coat protein complex > scaffolding component Sec13 (3):
CARHR075640 CARHR123350 CARHR217240

Vesicle trafficking > ER export trafficking > Coat protein II (COPII) coatomer machinery > coat protein complex > scaffolding component Sec31 (2):
- CARHR040110
- CARHR291510

Vesicle trafficking > ER export trafficking > Coat protein II (COPII) coatomer machinery > coat protein complex > Sec23/24 cargo adaptor subcomplex (8):
CARHR081700, CARHR179940, CARHR240610, CARHR112620, CARHR099630, CARHR104530, CARHR220190, CARHR005000

Identifier: 22.1.1.1
Parent bin: Vesicle trafficking > ER export trafficking > Coat protein II (COPII) coatomer machinery
Child terms with annotated genes: Vesicle trafficking > ER export trafficking > Coat protein II (COPII) coatomer machinery > coat protein complex > scaffolding component Sec13 (3); Vesicle trafficking > ER export trafficking > Coat protein II (COPII) coatomer machinery > coat protein complex > scaffolding component Sec31 (2); Vesicle trafficking > ER export trafficking > Coat protein II (COPII) coatomer machinery > coat protein complex > Sec23/24 cargo adaptor subcomplex (8)
